Protein modification > targeting peptide maturation > mitochondrion > targeting peptid degrading peptidase (PreP)
Fragaria vesca, MapMan bin assignment (PLAZA 5.0)

Identifier: 18.11.2.6
Parent bin: Protein modification > targeting peptide maturation > mitochondrion

Genes assigned to this bin (1):
- FvH4_2g06380
